Organism: Azotobacter vinelandii DJ ATCC BAA-1303, genome GCF_000021045.1 (Gammaproteobacteria); 13 of 18 orthologous groups of one pathway present.

- GlpA, Glycerol-3-phosphate dehydrogenase (COG0578; EC 1.1.5.3): AVIN_RS06370 (WP_081434876.1, 534 aa), AVIN_RS20340 (WP_012702947.1, 391 aa), AVIN_RS20865 (WP_012703052.1, 510 aa)
  a quinone + sn-glycerol 3-phosphate = dihydroxyacetone phosphate + a quinol
- GpsA, Glycerol-3-phosphate dehydrogenase (COG0240; EC 1.1.1.94): AVIN_RS13245 (WP_012701459.1, 340 aa)
  (1) sn-glycerol 3-phosphate + NAD(+) = dihydroxyacetone phosphate + NADH + H(+). (2) sn-glycerol 3-phosphate + NADP(+) = dihydroxyacetone phosphate + NADPH + H(+)
- DAK1, Dihydroxyacetone kinase (COG2376; EC 2.7.1.29;EC 2.7.1.121): AVIN_RS10100 (WP_012700795.1, 215 aa), AVIN_RS10105 (WP_012700796.1, 333 aa)
  dihydroxyacetone + ATP = dihydroxyacetone phosphate + ADP + H(+); dihydroxyacetone + phosphoenolpyruvate = dihydroxyacetone phosphate + pyruvate
- GldA, Glycerol dehydrogenase (COG0371; EC 1.1.1.6): AVIN_RS18235 (WP_012702512.1, 379 aa)
  glycerol + NAD(+) = dihydroxyacetone + NADH + H(+)
- Idi, Isopentenyldiphosphate isomerase (COG1443; EC 5.3.3.2): AVIN_RS03280 (WP_012699375.1, 177 aa), AVIN_RS09485 (WP_012700673.1, 213 aa)
  isopentenyl diphosphate = dimethylallyl diphosphate
- LldD, Isopentenyl-diphosphate delta-isomerase (COG1304; EC 5.3.3.2): AVIN_RS05600 (WP_012699882.1, 371 aa)
  isopentenyl diphosphate = dimethylallyl diphosphate
- Dxr, 1-deoxy-D-xylulose 5-phosphate reductoisomerase (COG0743; EC 1.1.1.267): AVIN_RS17740 (WP_175555871.1, 396 aa)
  2-C-methyl-D-erythritol 4-phosphate + NADP(+) = 1-deoxy-D-xylulose 5-phosphate + NADPH + H(+)
- IspA, Geranylgeranyl pyrophosphate synthase (COG0142; EC 2.5.1.10): AVIN_RS03670 (WP_012699458.1, 295 aa), AVIN_RS15440 (WP_236616195.1, 338 aa), AVIN_RS18590 (WP_012702589.1, 322 aa)
  isopentenyl diphosphate + (2E)-geranyl diphosphate = (2E,6E)-farnesyl diphosphate + diphosphate
- IspD, 2-C-methyl-D-erythritol 4-phosphate cytidylyltransferase (COG1211; EC 2.7.7.60): AVIN_RS17660 (WP_012702392.1, 236 aa)
  2-C-methyl-D-erythritol 4-phosphate + CTP + H(+) = 4-CDP-2-C-methyl-D-erythritol + diphosphate
- IspE, 4-diphosphocytidyl-2-C-methyl-D-erythritol 2-phosphate synthase (COG1947; EC 2.7.1.148): AVIN_RS18910 (WP_012702656.1, 288 aa)
  4-CDP-2-C-methyl-D-erythritol + ATP = 4-CDP-2-C-methyl-D-erythritol 2-phosphate + ADP + H(+)
- IspF, 2-C-methyl-D-erythritol 2,4-cyclodiphosphate synthase (COG0245; EC 4.6.1.12): AVIN_RS17645 (WP_012702388.1, 157 aa)
  4-CDP-2-C-methyl-D-erythritol 2-phosphate = 2-C-methyl-D-erythritol 2,4-cyclic diphosphate + CMP
- IspG, 4-hydroxy-3-methylbut-2-enyl diphosphate synthase IspG/GcpE (COG0821; EC 1.17.7.1;EC 1.17.7.3): AVIN_RS18350 (WP_012702540.1, 370 aa)
  (2E)-4-hydroxy-3-methylbut-2-enyl diphosphate + 2 oxidized [2Fe-2S]-[ferredoxin] + H2O = 2-C-methyl-D-erythritol 2,4-cyclic diphosphate + 2 reduced [2Fe-2S]-[ferredoxin] + H(+); (2E)-4-hydroxy-3-methylbut-2-enyl diphosphate + oxidized [flavodoxin] + H2O + 2 H(+) = 2-C-methyl-D-erythritol 2,4-cyclic diphosphate + reduced [flavodoxin]
- IspH, 4-Hydroxy-3-methylbut-2-enyl diphosphate reductase IspH (COG0761; EC 1.17.7.4): AVIN_RS05350 (WP_012699830.1, 315 aa)
  (1) isopentenyl diphosphate + 2 oxidized [2Fe-2S]-[ferredoxin] + H2O = (2E)-4-hydroxy-3-methylbut-2-enyl diphosphate + 2 reduced [2Fe-2S]-[ferredoxin] + 2 H(+). (2) dimethylallyl diphosphate + 2 oxidized [2Fe-2S]-[ferredoxin] + H2O = (2E)-4-hydroxy-3-methylbut-2-enyl diphosphate + 2 reduced [2Fe-2S]-[ferredoxin] + 2 H(+)
Not found in this genome: PksG (COG3425), HMG1 (COG1257), ERG12 (COG1577), ERG8 (COG3890), MVD1 (COG3407)

Pathway or system: Isoprenoid biosynthesis.
